L-tryptophan biosynthesis in Brucella suis 1330

Class: Amino-acid biosynthesis. Proteins placed by automatic annotation (unreviewed entries).

Sub-pathway: L-tryptophan from chorismate
Step 1 of 5: anthranilate synthase (EC 4.1.3.27). Genes: trpE (BS1330_I1564, A0A0H3G8L0)
  chorismate + L-glutamine = anthranilate + pyruvate + L-glutamate + H(+) [RHEA:21732]
